Membrane Lipid Metabolism in Saccharopolyspora flava DSM 44771
Subsystem of EMBL GEMs Saccharopolyspora flava DSM 44771, a genome-scale metabolic model of Saccharopolyspora flava DSM 44771. It holds 51 reactions and 36 genes.
The model file names no subsystems; reactions are grouped by the subsystem or pathway that their identifiers have in BiGG, VMH, KEGG or MetaCyc, so a group may be only a fragment of its pathway.

1. Acyl-CoA dehydrogenase (butanoyl-CoA), EC 1.3.99.3
   Butanoyl-CoA + Flavin adenine dinucleotide oxidized ⇌ Crotonoyl-CoA + Flavin adenine dinucleotide reduced  (cytosol)
   Genes: WP_093414870.1 or WP_093415852.1 or WP_093415854.1 or WP_093416958.1 or WP_093418063.1 or WP_093419796.1 or WP_093421043.1

2. 3-hydroxyacyl-CoA dehydratase (3-hydroxybutanoyl-CoA), EC 4.2.1.55
   (S)-3-Hydroxybutanoyl-CoA ⇌ Crotonoyl-CoA + H2O  (cytosol)
   Genes: WP_093413545.1 or WP_093415941.1 or WP_093416470.1 or WP_093418383.1 or WP_093420336.1 or WP_093420517.1 or WP_093422260.1 or WP_093422391.1

3. Acyl-CoA dehydrogenase (hexanoyl-CoA), EC 1.3.99.3
   Flavin adenine dinucleotide oxidized + Hexanoyl-CoA (n-C6:0CoA) ⇌ Flavin adenine dinucleotide reduced + Trans-Hex-2-enoyl-CoA  (cytosol)
   Genes: WP_093414870.1 or WP_093415852.1 or WP_093415854.1 or WP_093416958.1 or WP_093418063.1 or WP_093419796.1 or WP_093421043.1

4. 3-hydroxyacyl-CoA dehydratase (3-hydroxyhexanoyl-CoA), EC 4.2.1.74
   (S)-3-Hydroxyhexanoyl-CoA ⇌ H2O + Trans-Hex-2-enoyl-CoA  (cytosol)
   Genes: WP_093413545.1 or WP_093415887.1 or WP_093415941.1 or WP_093416470.1 or WP_093418383.1 or WP_093420336.1 or WP_093420517.1 or WP_093422260.1 or WP_093422391.1 or WP_093423541.1

5. Acyl-CoA dehydrogenase (octanoyl-CoA), EC 1.3.99.3
   Flavin adenine dinucleotide oxidized + Octanoyl-CoA (n-C8:0CoA) ⇌ Flavin adenine dinucleotide reduced + Trans-Oct-2-enoyl-CoA  (cytosol)
   Genes: WP_093414870.1 or WP_093415852.1 or WP_093415854.1 or WP_093416958.1 or WP_093418063.1 or WP_093419796.1 or WP_093421043.1

6. 3-hydroxyacyl-CoA dehydratase (3-hydroxyoctanoyl-CoA), EC 4.2.1.74
   (S)-3-Hydroxyoctanoyl-CoA ⇌ H2O + Trans-Oct-2-enoyl-CoA  (cytosol)
   Genes: WP_093413545.1 or WP_093415887.1 or WP_093415941.1 or WP_093416470.1 or WP_093418383.1 or WP_093420336.1 or WP_093420517.1 or WP_093422260.1 or WP_093422391.1 or WP_093423541.1

7. Acyl-CoA dehydrogenase (dodecanoyl-CoA), EC 1.3.99.3
   Dodecanoyl-CoA (n-C12:0CoA) + Flavin adenine dinucleotide oxidized → Trans-Dodec-2-enoyl-CoA + Flavin adenine dinucleotide reduced  (cytosol)
   Genes: WP_093414870.1 or WP_093415852.1 or WP_093415854.1 or WP_093416958.1 or WP_093418063.1 or WP_093419796.1 or WP_093421043.1

8. 3-hydroxyacyl-CoA dehydratase (3-hydroxydodecanoyl-CoA), EC 4.2.1.74
   (S)-3-Hydroxydodecanoyl-CoA ⇌ Trans-Dodec-2-enoyl-CoA + H2O  (cytosol)
   Genes: WP_093413545.1 or WP_093415941.1 or WP_093416470.1 or WP_093418383.1 or WP_093420336.1 or WP_093420517.1 or WP_093422260.1 or WP_093422391.1

9. Acyl-CoA dehydrogenase (tetradecanoyl-CoA), EC 1.3.99.3
   Flavin adenine dinucleotide oxidized + Tetradecanoyl-CoA (n-C14:0CoA) ⇌ Flavin adenine dinucleotide reduced + Trans-Tetradec-2-enoyl-CoA  (cytosol)
   Genes: WP_093414870.1 or WP_093415852.1 or WP_093415854.1 or WP_093416958.1 or WP_093418063.1 or WP_093419796.1 or WP_093421043.1

10. 3-cis-2-trans-enoyl-CoA isomerase, EC 5.3.3.8
   Tetradecenoyl-CoA (n-C14:1CoA) ⇌ Trans-Tetradec-2-enoyl-CoA  (cytosol)
   Genes: WP_093413545.1 or WP_093415941.1 or WP_093418383.1 or WP_093420336.1 or WP_093420517.1 or WP_093422260.1 or WP_093422391.1

11. 3-hydroxyacyl-CoA dehydratase (3-hydroxytetradecanoyl-CoA), EC 4.2.1.74
   (S)-3-Hydroxytetradecanoyl-CoA ⇌ H2O + Trans-Tetradec-2-enoyl-CoA  (cytosol)
   Genes: WP_093413545.1 or WP_093415887.1 or WP_093415941.1 or WP_093416470.1 or WP_093418383.1 or WP_093420336.1 or WP_093420517.1 or WP_093422260.1 or WP_093422391.1 or WP_093423541.1

12. Acyl-CoA dehydrogenase (octadecanoyl-CoA)
   Flavin adenine dinucleotide oxidized + Stearoyl-CoA (n-C18:0CoA) ⇌ Flavin adenine dinucleotide reduced + Trans-Octadec-2-enoyl-CoA  (cytosol)
   Genes: WP_093414870.1 or WP_093415852.1 or WP_093415854.1 or WP_093416958.1 or WP_093418063.1 or WP_093419796.1 or WP_093421043.1

13. 3-cis-2-trans-enoyl-CoA isomerase, EC 5.3.3.8
   Octadecenoyl-CoA (n-C18:1CoA) ⇌ Trans-Octadec-2-enoyl-CoA  (cytosol)
   Genes: WP_093413545.1 or WP_093415941.1 or WP_093418383.1 or WP_093420336.1 or WP_093420517.1 or WP_093422260.1 or WP_093422391.1

14. 3-hydroxyacyl-CoA dehydratase (3-hydroxyoctadecanoyl-CoA), EC 4.2.1.134
   (S)-3-Hydroxyoctadecanoyl-CoA ⇌ H2O + Trans-Octadec-2-enoyl-CoA  (cytosol)
   Genes: WP_093413545.1 or WP_093415941.1 or WP_093416470.1 or WP_093418383.1 or WP_093420336.1 or WP_093420517.1 or WP_093422260.1 or WP_093422391.1

15. 3-cis-2-trans-enoyl-CoA isomerase, EC 5.3.3.8
   Hexadecenoyl-CoA (n-C16:1CoA) ⇌ Trans-Hexadec-2-enoyl-CoA  (cytosol)
   Genes: WP_093413545.1 or WP_093415941.1 or WP_093418383.1 or WP_093420336.1 or WP_093420517.1 or WP_093422260.1 or WP_093422391.1

16. Acyl-CoA dehydrogenase (hexadecanoyl-CoA), EC 1.3.99.3
   Flavin adenine dinucleotide oxidized + Palmitoyl-CoA (n-C16:0CoA) ⇌ Flavin adenine dinucleotide reduced + Trans-Hexadec-2-enoyl-CoA  (cytosol)
   Genes: WP_093414870.1 or WP_093415852.1 or WP_093415854.1 or WP_093416958.1 or WP_093418063.1 or WP_093419796.1 or WP_093421043.1

17. 3-hydroxyacyl-CoA dehydratase (3-hydroxyhexadecanoyl-CoA), EC 4.2.1.74
   (S)-3-Hydroxyhexadecanoyl-CoA ⇌ H2O + Trans-Hexadec-2-enoyl-CoA  (cytosol)
   Genes: WP_093413545.1 or WP_093415887.1 or WP_093415941.1 or WP_093416470.1 or WP_093418383.1 or WP_093420336.1 or WP_093420517.1 or WP_093422260.1 or WP_093422391.1 or WP_093423541.1

18. Acetyl-CoA C-acetyltransferase, EC 2.3.1.9
   2 Acetyl-CoA ⇌ Acetoacetyl-CoA + Coenzyme A  (cytosol)
   Genes: WP_093413580.1 or WP_093413696.1 or WP_093414835.1 or WP_093415163.1 or WP_093415950.1 or WP_093418351.1 or WP_093419717.1 or WP_093423411.1 or WP_093423956.1 or WP_093423984.1

19. 3-hydroxyacyl-CoA dehydrogenase (acetoacetyl-CoA), EC 1.1.1.35
   Acetoacetyl-CoA + H+ + Nicotinamide adenine dinucleotide - reduced ⇌ (S)-3-Hydroxybutanoyl-CoA + Nicotinamide adenine dinucleotide  (cytosol)
   Genes: WP_093416470.1 or WP_093420517.1 or WP_093420618.1

20. 3-hydroxyacyl-CoA dehydrogenase (acetoacetyl-CoA), EC 1.1.1.35
   (S)-3-Hydroxybutanoyl-CoA + Nicotinamide adenine dinucleotide → Acetoacetyl-CoA + H+ + Nicotinamide adenine dinucleotide - reduced  (cytosol)
   Genes: WP_093416470.1 or WP_093419478.1 or WP_093420517.1

21. 3-ketoacyl-CoA thiolase, EC 2.3.1.9
   Acetoacetyl-CoA + Coenzyme A → 2 Acetyl-CoA  (cytosol)
   Genes: WP_093419717.1 or WP_093423956.1 or WP_093423984.1

22. Acetyl-CoA C-acyltransferase (butanoyl-CoA) (r), EC 2.3.1.9
   Acetyl-CoA + Butanoyl-CoA ⇌ 3-Oxohexanoyl-CoA + Coenzyme A  (cytosol)
   Genes: WP_093413696.1 or WP_093414835.1 or WP_093415163.1 or WP_093419717.1 or WP_093423411.1 or WP_093423956.1 or WP_093423984.1

23. 3-hydroxyacyl-CoA dehydrogenase (3-oxohexanoyl-CoA), EC 1.1.1.35
   3-Oxohexanoyl-CoA + H+ + Nicotinamide adenine dinucleotide - reduced ⇌ (S)-3-Hydroxyhexanoyl-CoA + Nicotinamide adenine dinucleotide  (cytosol)
   Genes: WP_093416470.1 or WP_093420517.1 or WP_093420618.1

24. 3-hydroxyacyl-CoA dehydrogenase (3-oxohexanoyl-CoA), EC 1.1.1.35
   (S)-3-Hydroxyhexanoyl-CoA + Nicotinamide adenine dinucleotide → 3-Oxohexanoyl-CoA + H+ + Nicotinamide adenine dinucleotide - reduced  (cytosol)
   Genes: WP_093416470.1 or WP_093419478.1 or WP_093420517.1

25. Acetyl-CoA C-acyltransferase (hexanoyl-CoA) (r), EC 2.3.1.9
   Acetyl-CoA + Hexanoyl-CoA (n-C6:0CoA) ⇌ 3-Oxooctanoyl-CoA + Coenzyme A  (cytosol)
   Genes: WP_093413696.1 or WP_093414835.1 or WP_093415163.1 or WP_093419717.1 or WP_093423411.1 or WP_093423956.1 or WP_093423984.1

26. 3-hydroxyacyl-CoA dehydrogenase (3-oxooctanoyl-CoA), EC 1.1.1.35
   3-Oxooctanoyl-CoA + H+ + Nicotinamide adenine dinucleotide - reduced ⇌ (S)-3-Hydroxyoctanoyl-CoA + Nicotinamide adenine dinucleotide  (cytosol)
   Genes: WP_093416470.1 or WP_093420517.1 or WP_093420618.1

27. 3-hydroxyacyl-CoA dehydrogenase (3-oxooctanoyl-CoA), EC 1.1.1.35
   (S)-3-Hydroxyoctanoyl-CoA + Nicotinamide adenine dinucleotide → 3-Oxooctanoyl-CoA + H+ + Nicotinamide adenine dinucleotide - reduced  (cytosol)
   Genes: WP_093416470.1 or WP_093419478.1 or WP_093420517.1

28. Acetyl-CoA C-acyltransferase (octanoyl-CoA) (r), EC 2.3.1.9
   Acetyl-CoA + Octanoyl-CoA (n-C8:0CoA) ⇌ 3-Oxodecanoyl-CoA + Coenzyme A  (cytosol)
   Genes: WP_093413696.1 or WP_093414835.1 or WP_093415163.1 or WP_093419717.1 or WP_093423411.1 or WP_093423956.1 or WP_093423984.1

29. 3-hydroxyacyl-CoA dehydrogenase (3-oxodecanoyl-CoA), EC 1.1.1.35
   3-Oxodecanoyl-CoA + H+ + Nicotinamide adenine dinucleotide - reduced ⇌ (S)-3-Hydroxydecanoyl-CoA + Nicotinamide adenine dinucleotide  (cytosol)
   Genes: WP_093416470.1 or WP_093420517.1 or WP_093420618.1

30. 3-hydroxyacyl-CoA dehydratase (3-hydroxydecanoyl-CoA), EC 4.2.1.74
   (S)-3-Hydroxydecanoyl-CoA ⇌ Trans-Dec-2-enoyl-CoA + H2O  (cytosol)
   Genes: WP_093413545.1 or WP_093415887.1 or WP_093415941.1 or WP_093416470.1 or WP_093418383.1 or WP_093420336.1 or WP_093420517.1 or WP_093422260.1 or WP_093422391.1 or WP_093423541.1

31. Acyl-CoA dehydrogenase (decanoyl-CoA), EC 1.3.99.3
   Decanoyl-CoA (n-C10:0CoA) + Flavin adenine dinucleotide oxidized ⇌ Trans-Dec-2-enoyl-CoA + Flavin adenine dinucleotide reduced  (cytosol)
   Genes: WP_093414870.1 or WP_093415852.1 or WP_093415854.1 or WP_093416958.1 or WP_093418063.1 or WP_093419796.1 or WP_093421043.1

32. 3-hydroxyacyl-CoA dehydrogenase (3-oxodecanoyl-CoA), EC 1.1.1.35
   (S)-3-Hydroxydecanoyl-CoA + Nicotinamide adenine dinucleotide → 3-Oxodecanoyl-CoA + H+ + Nicotinamide adenine dinucleotide - reduced  (cytosol)
   Genes: WP_093416470.1 or WP_093419478.1 or WP_093420517.1

33. Acetyl-CoA C-acyltransferase (dodecanoyl-CoA) (r), EC 2.3.1.9
   Acetyl-CoA + Dodecanoyl-CoA (n-C12:0CoA) ⇌ 3-Oxotetradecanoyl-CoA + Coenzyme A  (cytosol)
   Genes: WP_093413696.1 or WP_093414835.1 or WP_093415163.1 or WP_093419717.1 or WP_093423411.1 or WP_093423956.1 or WP_093423984.1

34. 3-hydroxyacyl-CoA dehydrogenase (3-oxotetradecanoyl-CoA), EC 1.1.1.35
   3-Oxotetradecanoyl-CoA + H+ + Nicotinamide adenine dinucleotide - reduced ⇌ (S)-3-Hydroxytetradecanoyl-CoA + Nicotinamide adenine dinucleotide  (cytosol)
   Genes: WP_093416470.1 or WP_093420517.1 or WP_093420618.1

35. 3-hydroxyacyl-CoA dehydrogenase (3-oxotetradecanoyl-CoA), EC 1.1.1.35
   (S)-3-Hydroxytetradecanoyl-CoA + Nicotinamide adenine dinucleotide → 3-Oxotetradecanoyl-CoA + H+ + Nicotinamide adenine dinucleotide - reduced  (cytosol)
   Genes: WP_093416470.1 or WP_093419478.1 or WP_093420517.1

36. Acetyl-CoA C-acyltransferase (tetradecanoyl-CoA) (r), EC 2.3.1.9
   Acetyl-CoA + Tetradecanoyl-CoA (n-C14:0CoA) ⇌ 3-Oxohexadecanoyl-CoA + Coenzyme A  (cytosol)
   Genes: WP_093413696.1 or WP_093414835.1 or WP_093415163.1 or WP_093419717.1 or WP_093423411.1 or WP_093423956.1 or WP_093423984.1

37. 3-hydroxyacyl-CoA dehydrogenase (3-oxohexadecanoyl-CoA), EC 1.1.1.35
   3-Oxohexadecanoyl-CoA + H+ + Nicotinamide adenine dinucleotide - reduced ⇌ (S)-3-Hydroxyhexadecanoyl-CoA + Nicotinamide adenine dinucleotide  (cytosol)
   Genes: WP_093416470.1 or WP_093420517.1 or WP_093420618.1

38. 3-hydroxyacyl-CoA dehydrogenase (3-oxohexadecanoyl-CoA), EC 1.1.1.35
   (S)-3-Hydroxyhexadecanoyl-CoA + Nicotinamide adenine dinucleotide → 3-Oxohexadecanoyl-CoA + H+ + Nicotinamide adenine dinucleotide - reduced  (cytosol)
   Genes: WP_093416470.1 or WP_093419478.1 or WP_093420517.1

39. Acetyl-CoA acyltransferase (hexadecanoyl-CoA), (r)
   3-Oxooctadecanoyl-CoA + Coenzyme A ⇌ Acetyl-CoA + Palmitoyl-CoA (n-C16:0CoA)  (cytosol)
   Genes: WP_093413696.1 or WP_093419717.1 or WP_093423411.1 or WP_093423956.1 or WP_093423984.1

40. Acetyl-CoA carboxylase, EC 6.4.1.2
   Acetyl-CoA + ATP + Bicarbonate → ADP + H+ + Malonyl-CoA + Phosphate  (cytosol)
   Genes: WP_093422545.1 and WP_093423332.1

41. Malonyl-CoA-ACP transacylase, EC 2.3.1.86
   Acyl carrier protein + Malonyl-CoA ⇌ Coenzyme A + Malonyl-[acyl-carrier protein]  (cytosol)
   Genes: WP_093420453.1 or WP_093420866.1

42. Beta-ketoacyl-ACP synthase, EC 2.3.1.86
   Acetyl-ACP + H+ + Malonyl-[acyl-carrier protein] → Acyl carrier protein + Acetoacetyl-ACP + CO2  (cytosol)
   Genes: WP_093416990.1 or WP_093420514.1

43. Acetyl-CoA ACP transacylase, EC 2.3.1.86
   Acyl carrier protein + Acetyl-CoA ⇌ Acetyl-ACP + Coenzyme A  (cytosol)
   Genes: WP_093416990.1 or WP_093420514.1

44. Beta-ketoacyl-ACP synthase (2), EC 2.3.1.180
   Acetyl-CoA + H+ + Malonyl-[acyl-carrier protein] → Acetoacetyl-ACP + CO2 + Coenzyme A  (cytosol)
   Genes: WP_093416990.1 or WP_093420514.1

45. 3-hydroxy-myristoyl-ACP synthesis
   Dodecanoyl-ACP (n-C12:0ACP) + 2 H+ + Malonyl-[acyl-carrier protein] + Nicotinamide adenine dinucleotide phosphate - reduced → (R)-3-Hydroxytetradecanoyl-[acyl-carrier protein] + Acyl carrier protein + CO2 + Nicotinamide adenine dinucleotide phosphate  (cytosol)
   Genes: WP_093415992.1 and WP_093416990.1

46. Malonyl-ACP decarboxylase, EC 4.1.1.87
   H+ + Malonyl-[acyl-carrier protein] → Acetyl-ACP + CO2  (cytosol)
   Genes: WP_093416990.1 or WP_093420514.1

47. Acetyl-CoA C-acyltransferase (decanoyl-CoA) (r), EC 2.3.1.9
   3-Oxododecanoyl-CoA + Coenzyme A → Acetyl-CoA + Decanoyl-CoA (n-C10:0CoA)  (cytosol)
   Genes: WP_093413696.1 or WP_093414835.1 or WP_093415163.1 or WP_093419717.1 or WP_093423411.1 or WP_093423956.1 or WP_093423984.1

48. 3-hydroxyacyl-CoA dehydrogenase (3-oxododecanoyl-CoA), EC 1.1.1.35
   3-Oxododecanoyl-CoA + H+ + Nicotinamide adenine dinucleotide - reduced ⇌ (S)-3-Hydroxydodecanoyl-CoA + Nicotinamide adenine dinucleotide  (cytosol)
   Genes: WP_093416470.1 or WP_093420517.1 or WP_093420618.1

49. 3-hydroxyacyl-CoA dehydrogenase (3-oxododecanoyl-CoA), EC 1.1.1.35
   (S)-3-Hydroxydodecanoyl-CoA + Nicotinamide adenine dinucleotide → 3-Oxododecanoyl-CoA + H+ + Nicotinamide adenine dinucleotide - reduced  (cytosol)
   Genes: WP_093416470.1 or WP_093419478.1 or WP_093420517.1

50. 3-hydroxyacyl-CoA dehydrogenase (3-oxooctadecanoyl-CoA), peroxisomal, EC 1.1.1.35
   3-Oxooctadecanoyl-CoA + H+ + Nicotinamide adenine dinucleotide - reduced ⇌ (S)-3-Hydroxyoctadecanoyl-CoA + Nicotinamide adenine dinucleotide  (cytosol)
   Genes: WP_093416470.1 or WP_093420517.1 or WP_093420618.1

51. 3-hydroxyacyl-CoA dehydrogenase (3-oxooctadecanoyl-CoA), EC 1.1.1.35
   (S)-3-Hydroxyoctadecanoyl-CoA + Nicotinamide adenine dinucleotide → 3-Oxooctadecanoyl-CoA + H+ + Nicotinamide adenine dinucleotide - reduced  (cytosol)
   Genes: WP_093416470.1 or WP_093420517.1

Genes: WP_093413580.1, WP_093413696.1, WP_093414835.1, WP_093415163.1, WP_093415950.1, WP_093418351.1, WP_093419717.1, WP_093423411.1, WP_093423956.1, WP_093423984.1, WP_093422545.1, WP_093423332.1, WP_093414870.1, WP_093415852.1, WP_093415854.1, WP_093416958.1, WP_093418063.1, WP_093419796.1, WP_093421043.1, WP_093416990.1, WP_093420514.1, WP_093413545.1, WP_093415941.1, WP_093418383.1, WP_093420336.1, WP_093420517.1, WP_093422260.1, WP_093422391.1, WP_093416470.1, WP_093415887.1, WP_093423541.1, WP_093420618.1, WP_093419478.1, WP_093415992.1, WP_093420453.1, WP_093420866.1